Phenylalanine, tyrosine and tryptophan biosynthesis - Enterococcus montenegrensis
KEGG pathway ems00400
Organism: Enterococcus montenegrensis (Prokaryotes > Bacteria > Bacilli > Enterococcus)
The steps and any description are KEGG's general ones. This genome's genes are matched to them by orthology.
Only part of this genome's gene assignments is listed here.
Class: Metabolism > Amino acid metabolism

[Shikimate pathway, phosphoenolpyruvate + erythrose-4P => chorismate (module M00022, partly present)]
(1) Phosphoenolpyruvate + D-Erythrose 4-phosphate => 2-Dehydro-3-deoxy-D-arabino-heptonate 7-phosphate. Phosphoenolpyruvate + D-Erythrose 4-phosphate + H2O <=> 2-Dehydro-3-deoxy-D-arabino-heptonate 7-phosphate + Orthophosphate (R01826, EC 2.5.1.54). Catalysed by 3-deoxy-7-phosphoheptulonate synthase: P3T75_10420; 3-deoxy-7-phosphoheptulonate synthase: aroF (P3T75_06870).
(2) 2-Dehydro-3-deoxy-D-arabino-heptonate 7-phosphate => 3-Dehydroquinate. 2-Dehydro-3-deoxy-D-arabino-heptonate 7-phosphate <=> 3-Dehydroquinate + Orthophosphate (R03083, EC 4.2.3.4). Catalysed by 3-dehydroquinate synthase: aroB (P3T75_06875).
(3) 3-Dehydroquinate <=> 3-Dehydroshikimate. 3-Dehydroquinate <=> 3-Dehydroshikimate + H2O (R03084, EC 4.2.1.10). Catalysed by 3-dehydroquinate dehydratase I: aroD (P3T75_04885).
(4) 3-Dehydroshikimate <=> Shikimate. Reaction R02413.
(5) Shikimate => Shikimate 3-phosphate. ATP + Shikimate <=> ADP + Shikimate 3-phosphate (R02412, EC 2.7.1.71). Catalysed by shikimate kinase: P3T75_06895.
(6) Shikimate 3-phosphate <=> 5-O-(1-Carboxyvinyl)-3-phosphoshikimate. Phosphoenolpyruvate + Shikimate 3-phosphate <=> Orthophosphate + 5-O-(1-Carboxyvinyl)-3-phosphoshikimate (R03460, EC 2.5.1.19). Catalysed by 3-phosphoshikimate 1-carboxyvinyltransferase: aroA (P3T75_06890).
(7) 5-O-(1-Carboxyvinyl)-3-phosphoshikimate => Chorismate. 5-O-(1-Carboxyvinyl)-3-phosphoshikimate <=> Chorismate + Orthophosphate (R01714, EC 4.2.3.5). Catalysed by chorismate synthase: aroC (P3T75_06880).

[Further reactions]
- Indoleglycerol phosphate <=> L-Tryptophan. L-Serine + Indoleglycerol phosphate <=> L-Tryptophan + D-Glyceraldehyde 3-phosphate + H2O (R02722, EC 4.2.1.20). Catalysed by tryptophan synthase alpha chain: trpA (P3T75_08080); tryptophan synthase beta chain: trpB (P3T75_08085).
- Prephenate => Phenylpyruvate. Prephenate <=> Phenylpyruvate + H2O + CO2 (R01373, EC 4.2.1.51). Catalysed by prephenate dehydratase: pheA (P3T75_06900).
- Phenylpyruvate <=> L-Phenylalanine. L-Phenylalanine + 2-Oxoglutarate <=> Phenylpyruvate + L-Glutamate (R00694, EC 2.6.1.9). Catalysed by histidinol-phosphate aminotransferase: hisC (P3T75_00815).
- Prephenate <=> 3-(4-Hydroxyphenyl)pyruvate. Prephenate + NAD+ <=> 3-(4-Hydroxyphenyl)pyruvate + CO2 + NADH + H+ (R01728, EC 1.3.1.12). Catalysed by prephenate dehydrogenase: P3T75_06885.
- 3-(4-Hydroxyphenyl)pyruvate <=> L-Tyrosine. L-Tyrosine + 2-Oxoglutarate <=> 3-(4-Hydroxyphenyl)pyruvate + L-Glutamate (R00734, EC 2.6.1.9). Catalysed by histidinol-phosphate aminotransferase: hisC.
- L-Arogenate => L-Phenylalanine. L-Arogenate <=> L-Phenylalanine + H2O + CO2 (R00691, EC 4.2.1.51). Catalysed by prephenate dehydratase: pheA.
- Indoleglycerol phosphate <=> Indole. Indoleglycerol phosphate <=> Indole + D-Glyceraldehyde 3-phosphate (R02340, EC 4.2.1.20). Catalysed by tryptophan synthase alpha chain: trpA; tryptophan synthase beta chain: trpB.
- Indole => L-Tryptophan. L-Serine + Indole <=> L-Tryptophan + H2O (R00674, EC 4.2.1.20). Catalysed by tryptophan synthase alpha chain: trpA; tryptophan synthase beta chain: trpB.
